A6JSW4
Organism: Rattus norvegicus (translated from human by orthology)
Identifier: A6JSW4

Regulation collected from pathway and interaction resources:
Signalling regulators without a cited paper, each acts on A6JSW4: Mia [Ramilowski2015]
Binding partners, no direction known: A6JSW4 [CellPhoneDB, HPRD; PMID 10861224]